Tetrahydrofolate biosynthesis in Paenibacillus terrae

Class: Cofactor biosynthesis. Proteins placed by automatic annotation (unreviewed entries).

Sub-pathway: 2-amino-4-hydroxy-6-hydroxymethyl-7,8-dihydropteridine diphosphate from 7,8-dihydroneopterin triphosphate
Step 3 of 4: dihydroneopterin aldolase (EC 4.1.2.25). Genes: QD47_10370 (A0A0D7X2R7)
  7,8-dihydroneopterin = 6-hydroxymethyl-7,8-dihydropterin + glycolaldehyde [RHEA:10540]
Step 4 of 4: 2-amino-4-hydroxy-6-hydroxymethyldihydropteridine diphosphokinase (EC 2.7.6.3). Genes: QD47_10375 (A0A0D7X2V2)
  6-hydroxymethyl-7,8-dihydropterin + ATP = (7,8-dihydropterin-6-yl)methyl diphosphate + AMP + H(+) [RHEA:11412]

Sub-pathway: 7,8-dihydrofolate from 2-amino-4-hydroxy-6-hydroxymethyl-7,8-dihydropteridine diphosphate and 4-aminobenzoate
Step 1 of 2: dihydropteroate synthase (EC 2.5.1.15). Genes: QD47_10365 (A0A0D7X398)
  (7,8-dihydropterin-6-yl)methyl diphosphate + 4-aminobenzoate = 7,8-dihydropteroate + diphosphate [RHEA:19949]

Sub-pathway: 5,6,7,8-tetrahydrofolate from 7,8-dihydrofolate
Step 1 of 1: dihydrofolate reductase (EC 1.5.1.3). Genes: QD47_23970 (A0A0D7WW46)
  (6S)-5,6,7,8-tetrahydrofolate + NADP(+) = 7,8-dihydrofolate + NADPH + H(+) [RHEA:15009]
